A KEGG organism pathway
Organism: Nitrosomonas stercoris (Prokaryotes > Bacteria > Betaproteobacteria > Nitrosomonas)
Derived from the reference map by orthology, which does not show that the pathway is active here.

Reaction sequence 1
(1) Chorismate <=> 4-Hydroxybenzoate. 4-Hydroxybenzoate + Pyruvate <=> Chorismate (R01302, EC 4.1.3.40). Catalysed by chorismate lyase: Nstercoris_01887.
(2) 4-Hydroxybenzoate + all-trans-Polyprenyl diphosphate => 4-Hydroxy-3-polyprenylbenzoate. all-trans-Polyprenyl diphosphate + 4-Hydroxybenzoate <=> 4-Hydroxy-3-polyprenylbenzoate + Diphosphate (R05000, EC 2.5.1.39). Catalysed by 4-hydroxybenzoate polyprenyltransferase: Nstercoris_01886.
(3) 4-Hydroxy-3-polyprenylbenzoate => 2-Polyprenylphenol. 2-Polyprenylphenol + CO2 <=> 4-Hydroxy-3-polyprenylbenzoate (R04985, EC 4.1.1.98). Catalysed by 4-hydroxy-3-polyprenylbenzoate decarboxylase: Nstercoris_01885; flavin prenyltransferase: Nstercoris_00317.
(4) 2-Polyprenylphenol => 2-Polyprenyl-6-hydroxyphenol. 2-Polyprenylphenol + NADPH + H+ + Oxygen <=> 2-Polyprenyl-6-hydroxyphenol + NADP+ + H2O (R08768, EC 1.14.13.240). Catalysed by 2-polyprenylphenol 6-hydroxylase: Nstercoris_00115.
(5) 2-Polyprenyl-6-hydroxyphenol => 2-Polyprenyl-6-methoxyphenol. 2-Polyprenyl-6-hydroxyphenol + S-Adenosyl-L-methionine <=> 2-Polyprenyl-6-methoxyphenol + S-Adenosyl-L-homocysteine (R08769, EC 2.1.1.222). Catalysed by 2-polyprenyl-6-hydroxyphenyl methylase / 3-demethylubiquinone-9 3-methyltransferase: Nstercoris_00738.
(6) 2-Polyprenyl-6-methoxyphenol => 2-Methoxy-6-all-trans-polyprenyl-1,4-benzoquinol. 2-Polyprenyl-6-methoxyphenol + Oxygen <=> 2-Methoxy-6-all-trans-polyprenyl-1,4-benzoquinol + H2O (R12658, EC 1.14.13.-). Catalysed by 2-octaprenyl-6-methoxyphenol hydroxylase: Nstercoris_01978.
(7) 2-Methoxy-6-all-trans-polyprenyl-1,4-benzoquinol => 5-Methoxy-2-methyl-3-(all-trans-polyprenyl)benzene-1,4-diol. S-Adenosyl-L-methionine + 2-Methoxy-6-all-trans-polyprenyl-1,4-benzoquinol <=> S-Adenosyl-L-homocysteine + 5-Methoxy-2-methyl-3-(all-trans-polyprenyl)benzene-1,4-diol (R09737, EC 2.1.1.201). Catalysed by demethylmenaquinone methyltransferase / 2-methoxy-6-polyprenyl-1,4-benzoquinol methylase: Nstercoris_01492.
(8) 5-Methoxy-2-methyl-3-(all-trans-polyprenyl)benzene-1,4-diol => 3-Demethylubiquinol. 5-Methoxy-2-methyl-3-(all-trans-polyprenyl)benzene-1,4-diol + Reduced acceptor + Oxygen <=> 3-Demethylubiquinol + Acceptor + H2O (R12067, EC 1.14.99.60). Catalysed by 3-demethoxyubiquinol 3-hydroxylase: Nstercoris_01219.
(9) 3-Demethylubiquinol => Ubiquinol. S-Adenosyl-L-methionine + 3-Demethylubiquinol <=> S-Adenosyl-L-homocysteine + Ubiquinol (R12657, EC 2.1.1.64). Catalysed by 2-polyprenyl-6-hydroxyphenyl methylase / 3-demethylubiquinone-9 3-methyltransferase: Nstercoris_00738.

Further reactions
- 1,4-Dihydroxy-2-naphthoyl-CoA => 1,4-Dihydroxy-2-naphthoate. 1,4-Dihydroxy-2-naphthoyl-CoA + H2O <=> 1,4-Dihydroxy-2-naphthoate + CoA (R07262, EC 3.1.2.28). Catalysed by 1,4-dihydroxy-2-naphthoyl-CoA hydrolase: Nstercoris_00117.
- Demethylmenaquinol => Menaquinol. Demethylmenaquinol + S-Adenosyl-L-methionine <=> Menaquinol + S-Adenosyl-L-homocysteine (R09736, EC 2.1.1.163). Catalysed by demethylmenaquinone methyltransferase / 2-methoxy-6-polyprenyl-1,4-benzoquinol methylase: Nstercoris_01492.
- Links 2-Polyprenyl-3-methyl-6-methoxy-1,4-benzoquinone and 2-Polyprenyl-3-methyl-5-hydroxy-6-methoxy-1,4-benzoquinone. 2-Polyprenyl-3-methyl-6-methoxy-1,4-benzoquinone + Reduced acceptor + Oxygen <=> 2-Polyprenyl-3-methyl-5-hydroxy-6-methoxy-1,4-benzoquinone + Acceptor + H2O (R08775, EC 1.14.13.-). Catalysed by 3-demethoxyubiquinol 3-hydroxylase: Nstercoris_01219.
- 2-Polyprenyl-6-methoxyphenol + Oxygen <=> 2-Polyprenyl-6-methoxy-1,4-benzoquinone + H2O (R08773, EC 1.14.13.-). Catalysed by 2-octaprenyl-6-methoxyphenol hydroxylase: Nstercoris_01978.
- 2-Polyprenyl-6-methoxy-1,4-benzoquinone + S-Adenosyl-L-methionine <=> 2-Polyprenyl-3-methyl-6-methoxy-1,4-benzoquinone + S-Adenosyl-L-homocysteine (R08774). Catalysed by demethylmenaquinone methyltransferase / 2-methoxy-6-polyprenyl-1,4-benzoquinol methylase: Nstercoris_01492.

The pathway described above: Ubiquinone and other terpenoid-quinone biosynthesis - Nitrosomonas stercoris
KEGG pathway nst00130
Class: Metabolism > Metabolism of cofactors and vitamins

Modules complete in this genome
- Ubiquinone biosynthesis, prokaryotes, chorismate (+ polyprenyl-PP) => ubiquinol (M00117)
